Organism: Paucidesulfovibrio gracilis DSM 16080. Proteins placed by automatic annotation (unreviewed entries).

Sub-pathway: biotin from 7,8-diaminononanoate
Step 2 of 2: biotin synthase (EC 2.8.1.6). Genes: bioB (SAMN02745704_02205, A0A1T4XL99)
  (4R,5S)-dethiobiotin + (sulfur carrier)-SH + 2 reduced [2Fe-2S]-[ferredoxin] + 2 S-adenosyl-L-methionine = (sulfur carrier)-H + biotin + 2 5'-deoxyadenosine + 2 L-methionine + 2 oxidized [2Fe-2S]-[ferredoxin] [RHEA:22060]

Pathway: biotin biosynthesis (cofactor biosynthesis) in Paucidesulfovibrio gracilis DSM 16080.
